One subsystem of EMBL GEMs Desulfosporosinus acidiphilus SJ4, a genome-scale metabolic model of Desulfosporosinus acidiphilus SJ4: 14 reactions and 11 genes.
The model file names no subsystems; reactions are grouped by the subsystem or pathway that their identifiers have in BiGG, VMH, KEGG or MetaCyc, so a group may be only a fragment of its pathway.

- N2-Acetyl-L-ornithine + H2O → Acetate + L Ornithine in the cytosol. Acetylornithine deacetylase (EC 3.5.1.14, 3.5.1.16), encoded by WP_014827030.1.
- Carbamoyl phosphate + L Ornithine ⇌ L-Citrulline + H+ + Phosphate in the cytosol. Ornithine carbamoyltransferase (EC 2.1.3.3), encoded by WP_014825615.1.
- N2-Acetyl-L-ornithine + L-Glutamate ⇌ N-Acetyl-L-glutamate + L Ornithine in the cytosol. Ornithine transacetylase (EC 2.3.1.35), encoded by WP_014825608.1.
- L-Arginine + H2O → Urea + L Ornithine in the cytosol. Arginase (EC 3.5.3.1), encoded by WP_014826863.1.
- (R)-2,3-Dihydroxy-3-methylpentanoate → H2O + R 2 Oxo 3 methylpentanoate in the cytosol. Dihydroxy acid dehydratase  2 3 dihydroxy 3 methylpentanoate, no gene assigned.
- H2O + L-Isoleucine + NAD+ ⇌ H+ + NADH + Ammonium + R 2 Oxo 3 methylpentanoate in the cytosol. Isoleucine dehydrogenase (EC 1.4.1.20, 1.4.1.9), encoded by WP_014828207.1.
- D-erythro-1-(Imidazol-4-yl)glycerol 3-phosphate + H+ → H2O + 3-(Imidazol-4-yl)-2-oxopropyl phosphate in the cytosol. Imidazoleglycerol phosphate dehydratase (EC 4.2.1.19), encoded by WP_014825987.1.
- L-Glutamate + 3-(Imidazol-4-yl)-2-oxopropyl phosphate → 2-Oxoglutarate + H+ + L-Histidinol phosphate in the cytosol. Histidinol phosphate transaminase (EC 2.6.1.9), encoded by WP_014825988.1 or WP_041276269.1.
- H2O + 4-Imidazolone-5-propanoate → N-Formimidoyl-L-glutamate in the cytosol. Imidazolonepropionase (EC 3.5.2, 3.5.2.7), encoded by WP_041276679.1.
- CoA + NAD+ + S Methylmalonate semialdehyde → CO2 + NADH + Propanoyl-CoA in the cytosol. Methylmalonate semialdehyde dehydrogenase  acylating, no gene assigned.
- H+ + H2O + 1-(5-Phosphoribosyl)-AMP → 1-(5-Phosphoribosyl)-5-[(5-phosphoribosylamino)methylideneamino]imidazole-4-carboxamide in the cytosol. Phosphoribosyl AMP cyclohydrolase (EC 3.5.4.19), encoded by WP_014825991.1.
- O-Succinyl-L-homoserine + Methanethiol → H+ + L-Methionine + Succinate in the cytosol. O succinylhomoserine lyase  methanethiol (EC 4.2.99.9), no gene assigned.
- Hydrogen peroxide + L-Methionine → H2O + L Methionine S oxide in the cytosol. L methionine S oxide reductase  H2O2, encoded by WP_014827549.1.
- Reduced thioredoxin + L Methionine S oxide → H2O + L-Methionine + Oxidized thioredoxin in the cytosol. L methionine S oxide reductase  trdrd (EC 1.8.4.13, 1.8.4.14), encoded by WP_014827549.1.

Genes: WP_014827030.1, WP_014826863.1, WP_014825988.1, WP_041276269.1, WP_014825987.1, WP_014828207.1, WP_041276679.1, WP_014827549.1, WP_014825615.1, WP_014825608.1, WP_014825991.1

Subsystem: Amino acids and related molecules